A KEGG organism pathway
Organism: Glutamicibacter halophytocola (Prokaryotes > Bacteria > Actinomycetota > Glutamicibacter)
Genes are placed on KEGG's reference pathway by orthology. The organism may not use every step.

## Reactions
3-Cresol => 2,3-Dihydroxytoluene. 3-Cresol + Oxygen + NADPH + H+ <=> 2,3-Dihydroxytoluene + NADP+ + H2O (R03566, EC 1.14.13.7). Catalysed by phenol 2-monooxygenase (NADPH): AOZ07_06265, AOZ07_15420.
2-Chloro-5-methylmaleylacetate => 5-Methylmaleylacetate. 2-Chloro-5-methylmaleylacetate + NADH + H+ <=> 5-Methylmaleylacetate + NAD+ + Hydrochloric acid (R09223, EC 1.3.1.32). Catalysed by maleylacetate reductase: AOZ07_17260.
5-Methylmaleylacetate => 2-Methyl-3-oxoadipate. 5-Methylmaleylacetate + NADH + H+ <=> 2-Methyl-3-oxoadipate + NAD+ (R09224, EC 1.3.1.32). Catalysed by maleylacetate reductase: AOZ07_17260.

Name of this pathway: Toluene degradation - Glutamicibacter halophytocola
KEGG pathway gar00623
Class: Metabolism > Xenobiotics biodegradation and metabolism
